Nucleotide Salvage Pathway in Roseovarius atlanticus R12B
Subsystem of EMBL GEMs Roseovarius atlanticus R12B, a genome-scale metabolic model of Roseovarius atlanticus R12B. It holds 98 reactions and 47 genes.
The model file names no subsystems; reactions are grouped by the subsystem or pathway that their identifiers have in BiGG, VMH, KEGG or MetaCyc, so a group may be only a fragment of its pathway.

1. 2',3'-cyclic-nucleotide phosphodiesterase (UMP) (periplasm), EC 3.1.4.16
   2',3'-Cyclic UMP + H2O -> 3'-UMP + H+  (periplasm)
   Genes: WP_082631028.1

2. 3'-nucleotidase (UMP) (periplasm), EC 3.1.3.6
   3'-UMP + H2O -> Phosphate + Uridine  (periplasm)
   Genes: WP_082631028.1

3. 2',3'-cyclic-nucleotide phosphodiesterase (CMP) (periplasm), EC 3.1.4.16
   2',3'-Cyclic CMP + H2O -> 3'-cmp + H+  (periplasm)
   Genes: WP_082631028.1

4. 3'-nucleotidase (CMP) (periplasm), EC 3.1.3.6
   3'-cmp + H2O -> Cytidine + Phosphate  (periplasm)
   Genes: WP_082631028.1

5. 2',3'-cyclic-nucleotide phosphodiesterase (AMP) (periplasm), EC 3.1.4.16
   2',3'-Cyclic AMP + H2O -> 3'-AMP + H+  (periplasm)
   Genes: WP_082631028.1

6. 3'-nucleotidase (AMP) (periplasm), EC 3.1.3.6
   3'-AMP + H2O -> Adenosine + Phosphate  (periplasm)
   Genes: WP_082631028.1

7. 2',3'-cyclic-nucleotide phosphodiesterase (GMP) (periplasm), EC 3.1.4.16
   2',3'-Cyclic GMP + H2O -> 3'-GMP + H+  (periplasm)
   Genes: WP_082631028.1

8. 3'-nucleotidase (GMP) (periplasm), EC 3.1.3.6
   3'-GMP + H2O -> Guanosine + Phosphate  (periplasm)
   Genes: WP_082631028.1

9. Adenylate kinase, EC 2.7.4.3
   AMP + ATP <-> 2 ADP  (cytosol)
   Genes: WP_057792948.1

10. Adentylate kinase (GTP), EC 2.7.4.4
   AMP + GTP <-> ADP + GDP  (cytosol)
   Genes: WP_057792948.1

11. AMP nucleosidase, EC 3.2.2.4
   AMP + H2O -> Adenine + Alpha-D-Ribose 5-phosphate  (cytosol)
   Genes: WP_057790805.1

12. Adenine deaminase, EC 3.5.4.2
   Adenine + H+ + H2O -> Hypoxanthine + Ammonium  (cytosol)
   Genes: WP_057794733.1

13. Hypoxanthine dehydrogenase, EC 1.17.1.4
   H2O + Hypoxanthine + NAD+ -> H+ + NADH + Xanthine  (cytosol)
   Genes: WP_057790309.1 or WP_057792295.1 or WP_057792419.1

14. Purine-nucleoside phosphorylase (Xanthosine), EC 2.4.2.1
   Phosphate + Xanthosine <-> Alpha-D-Ribose 1-phosphate + Xanthine  (cytosol)
   Genes: WP_057793224.1

15. Purine-nucleoside phosphorylase (Adenosine), EC 2.4.2.1
   Adenosine + Phosphate <-> Adenine + Alpha-D-Ribose 1-phosphate  (cytosol)
   Genes: WP_057793224.1

16. Adenine phosphoribosyltransferase, EC 2.4.2.8
   Adenine + 5-Phospho-alpha-D-ribose 1-diphosphate -> AMP + Diphosphate  (cytosol)
   Genes: WP_057793035.1

17. Purine-nucleoside phosphorylase (Deoxyadenosine), EC 2.4.2.1
   Deoxyadenosine + Phosphate <-> 2-Deoxy-D-ribose 1-phosphate + Adenine  (cytosol)
   Genes: WP_057793224.1

18. Deoxyuridine phosphorylase, EC 2.4.2.4
   Deoxyuridine + Phosphate <-> 2-Deoxy-D-ribose 1-phosphate + Uracil  (cytosol)
   Genes: WP_057793224.1 or WP_057796445.1

19. Purine-nucleoside phosphorylase (Deoxyguanosine), EC 2.4.2.4
   Deoxyguanosine + Phosphate <-> 2-Deoxy-D-ribose 1-phosphate + Guanine  (cytosol)
   Genes: WP_057793224.1

20. Purine-nucleoside phosphorylase (Deoxyinosine), EC 2.4.2.4
   Deoxyinosine + Phosphate <-> 2-Deoxy-D-ribose 1-phosphate + Hypoxanthine  (cytosol)
   Genes: WP_057793224.1

21. Thymidine phosphorylase, EC 2.4.2.4
   Phosphate + Thymidine <-> 2-Deoxy-D-ribose 1-phosphate + Thymine  (cytosol)
   Genes: WP_057796445.1

22. Hypoxanthine phosphoribosyltransferase (Hypoxanthine), EC 2.4.2.8
   Hypoxanthine + 5-Phospho-alpha-D-ribose 1-diphosphate -> IMP + Diphosphate  (cytosol)
   Genes: WP_057793851.1

23. 5'-nucleotidase (IMP), EC 3.1.3.5
   H2O + IMP -> Inosine + Phosphate  (cytosol)
   Genes: WP_057789832.1

24. Inosine hydrolase, EC 3.2.2.8
   H2O + Inosine -> Hypoxanthine + D-Ribose  (cytosol)
   Genes: WP_057789507.1

25. Purine-nucleoside phosphorylase (Inosine), EC 2.4.2.15
   Inosine + Phosphate <-> Hypoxanthine + Alpha-D-Ribose 1-phosphate  (cytosol)
   Genes: WP_057793224.1

26. Purine-nucleoside phosphorylase (Guanosine), EC 2.4.2.15
   Guanosine + Phosphate <-> Guanine + Alpha-D-Ribose 1-phosphate  (cytosol)
   Genes: WP_057793224.1

27. Guanine deaminase, EC 3.5.4.3
   Guanine + H+ + H2O -> Ammonium + Xanthine  (cytosol)
   Genes: WP_057793581.1

28. Xanthine dehydrogenase, EC 1.17.1.4
   H2O + NAD+ + Xanthine -> H+ + NADH + Urate  (cytosol)
   Genes: WP_057790309.1 or WP_057792295.1 or WP_057792419.1

29. Xanthine phosphoribosyltransferase, EC 2.4.2.8
   5-Phospho-alpha-D-ribose 1-diphosphate + Xanthine -> Diphosphate + Xanthosine 5'-phosphate  (cytosol)
   Genes: WP_057793851.1

30. 5'-nucleotidase (XMP), EC 3.1.3.5
   H2O + Xanthosine 5'-phosphate -> Phosphate + Xanthosine  (cytosol)
   Genes: WP_057789832.1 or WP_082631028.1

31. Xanthosine hydrolase, EC 3.2.2.1
   H2O + Xanthosine -> D-Ribose + Xanthine  (cytosol)
   Genes: WP_057789507.1

32. Guanine phosphoribosyltransferase, EC 2.4.2.8
   Guanine + 5-Phospho-alpha-D-ribose 1-diphosphate -> GMP + Diphosphate  (cytosol)
   Genes: WP_057793035.1 or WP_057793851.1

33. Guanylate kinase (GMP:ATP), EC 2.7.4.8
   ATP + GMP <-> ADP + GDP  (cytosol)
   Genes: WP_057789329.1

34. 5'-nucleotidase (GMP), EC 3.1.3.5
   GMP + H2O -> Guanosine + Phosphate  (cytosol)
   Genes: WP_057789832.1 or WP_082631028.1

35. Guanosine kinase, EC 2.7.1.73
   ATP + Guanosine -> ADP + GMP + H+  (cytosol)
   Genes: WP_057791482.1 or WP_057796367.1

36. Insosine kinase, EC 2.7.1.73
   ATP + Inosine -> ADP + H+ + IMP  (cytosol)
   Genes: WP_057791482.1 or WP_057796367.1

37. Uracil phosphoribosyltransferase, EC 2.4.2.9
   5-Phospho-alpha-D-ribose 1-diphosphate + Uracil -> Diphosphate + UMP  (cytosol)
   Genes: WP_057796443.1

38. 5'-nucleotidase (UMP), EC 3.1.3.5
   H2O + UMP -> Phosphate + Uridine  (cytosol)
   Genes: WP_057789832.1 or WP_057792991.1 or WP_082631028.1

39. UMP kinase, EC 2.7.4.4
   ATP + UMP <-> ADP + UDP  (cytosol)
   Genes: WP_057789192.1 or WP_057792182.1

40. ATP amine hydrolysis (spontaneous), EC 3.5.4.18
   ATP + H+ + H2O -> ITP + Ammonium  (cytosol)
   Genes: none (spontaneous)

41. Adentylate kinase (ITP)
   AMP + ITP <-> ADP + IDP  (cytosol)
   Genes: WP_057792948.1

42. Nucleoside triphosphate pyrophosphorylase (itp), EC 3.6.1.8
   H2O + ITP -> H+ + IMP + Diphosphate  (cytosol)
   Genes: WP_057795375.1

43. Cytosine deaminase, EC 3.5.4.1
   Cytosine + H+ + H2O -> Ammonium + Uracil  (cytosol)
   Genes: WP_057790220.1 or WP_082630764.1

44. Cytidylate kinase (CMP), EC 2.7.4.25
   ATP + CMP <-> ADP + CDP  (cytosol)
   Genes: WP_057789192.1 or WP_057792182.1

45. Nucleoside-diphosphate kinase (ATP:CDP), EC 2.7.4.6
   ATP + CDP <-> ADP + CTP  (cytosol)
   Genes: WP_057793921.1

46. Nucleoside triphosphate pyrophosphorylase (ctp), EC 3.6.1.8
   CTP + H2O -> CMP + H+ + Diphosphate  (cytosol)
   Genes: WP_057793956.1 or WP_057795426.1

47. Ribonucleoside triphosphate reductase  CTP, EC 1.17.4.2
   CTP + Reduced thioredoxin -> DCTP + H2O + Oxidized thioredoxin  (cytosol)
   Genes: WP_057791813.1

48. DCTP deaminase, EC 3.5.4.13
   DCTP + H+ + H2O -> DUTP + Ammonium  (cytosol)
   Genes: WP_057789469.1

49. DUTP diphosphatase, EC 3.6.1.23
   DUTP + H2O -> DUMP + H+ + Diphosphate  (cytosol)
   Genes: WP_057793096.1

50. 5'-nucleotidase (dUMP), EC 3.1.3.89
   DUMP + H2O -> Deoxyuridine + Phosphate  (cytosol)
   Genes: WP_057789832.1 or WP_057792991.1 or WP_082631028.1

51. Deoxyuridine kinase (ATP:Deoxyuridine), EC 2.7.1.21
   ATP + Deoxyuridine -> ADP + DUMP + H+  (cytosol)
   Genes: WP_057792204.1

52. Thymidylate synthase, EC 2.1.1.45
   DUMP + 5,10-Methylenetetrahydrofolate -> 7,8-Dihydrofolate + DTMP  (cytosol)
   Genes: WP_057790123.1 or WP_057793350.1

53. DTMP kinase, EC 2.7.4.9
   ATP + DTMP <-> ADP + DTDP  (cytosol)
   Genes: WP_057795946.1

54. Nucleoside-diphosphate kinase (ATP:dTDP), EC 2.7.4.6
   ATP + DTDP <-> ADP + DTTP  (cytosol)
   Genes: WP_057793921.1

55. Nucleoside triphosphate pyrophosphorylase (dttp), EC 3.6.1.19
   DTTP + H2O -> DTMP + H+ + Diphosphate  (cytosol)
   Genes: WP_057793956.1

56. 5'-nucleotidase (dTMP), EC 3.1.3.89
   DTMP + H2O -> Phosphate + Thymidine  (cytosol)
   Genes: WP_057789832.1 or WP_057792991.1 or WP_082631028.1

57. Thymidine kinase (ATP:thymidine), EC 2.7.1.21
   ATP + Thymidine -> ADP + DTMP + H+  (cytosol)
   Genes: WP_057792204.1

58. Uridylate kinase (dUMP), EC 2.7.4.9
   ATP + DUMP <-> ADP + DUDP  (cytosol)
   Genes: WP_057789192.1 or WP_057792182.1

59. Nucleoside-diphosphate kinase (ATP:dUDP), EC 2.7.4.6
   ATP + DUDP <-> ADP + DUTP  (cytosol)
   Genes: WP_057793921.1

60. Nucleoside-diphosphate kinase (ATP:dCDP), EC 2.7.4.6
   ATP + DCDP <-> ADP + DCTP  (cytosol)
   Genes: WP_057793921.1

61. Nucleoside triphosphate pyrophosphorylase (dctp), EC 3.6.1.65
   DCTP + H2O -> DCMP + H+ + Diphosphate  (cytosol)
   Genes: WP_057793956.1 or WP_057795426.1

62. Cytidylate kinase (dCMP), EC 2.7.4.25
   ATP + DCMP <-> ADP + DCDP  (cytosol)
   Genes: WP_057789192.1 or WP_057792182.1

63. 5'-nucleotidase (dCMP), EC 3.1.3.89
   DCMP + H2O -> Deoxycytidine + Phosphate  (cytosol)
   Genes: WP_057789832.1 or WP_082631028.1

64. Deoxycytidine deaminase, EC 3.5.4.5
   Deoxycytidine + H+ + H2O -> Deoxyuridine + Ammonium  (cytosol)
   Genes: WP_057796446.1

65. Ribonucleoside-diphosphate reductase (CDP), EC 1.17.4.1
   CDP + Reduced thioredoxin -> DCDP + H2O + Oxidized thioredoxin  (cytosol)
   Genes: WP_057793843.1 or WP_057795333.1 or WP_057796403.1

66. Ribonucleoside-diphosphate reductase (CDP) (glutaredoxin)
   CDP + Glutaredoxin (reduced) -> DCDP + Glutaredoxin (oxidized) + H2O  (cytosol)

67. Diguanylate cyclase
   2 GTP -> 2 Diphosphate + Cyclic diguanosine monophosphate  (cytosol)
   Genes: WP_057789338.1 or WP_057790916.1 or WP_057792687.1 or WP_057795214.1 or WP_057795393.1 or WP_057796090.1

68. GTP amine hydrolysis (spontaneous)
   GTP + H+ + H2O -> Ammonium + XTP  (cytosol)
   Genes: none (spontaneous)

69. Nucleoside triphosphate pyrophosphorylase (xtp), EC 3.6.1.66
   H2O + XTP -> H+ + Diphosphate + Xanthosine 5'-phosphate  (cytosol)
   Genes: WP_057795375.1

70. Linear diguanylate phosphodiesterase
   H2O + 5-Phosphoguanylyl(3->5)guanosine -> 2 GMP + H+  (cytosol)

71. Nucleoside-diphosphate kinase (ATP:GDP), EC 2.7.4.6
   ATP + GDP <-> ADP + GTP  (cytosol)
   Genes: WP_057793921.1

72. Nucleoside-diphosphate kinase (ATP:UDP), EC 2.7.4.6
   ATP + UDP <-> ADP + UTP  (cytosol)
   Genes: WP_057793921.1

73. Nucleoside triphosphate pyrophosphorylase (utp), EC 3.6.1.8
   H2O + UTP -> H+ + Diphosphate + UMP  (cytosol)
   Genes: WP_057793956.1

74. Ribonucleoside triphosphate reductase  UTP, EC 1.17.4.2
   Reduced thioredoxin + UTP -> DUTP + H2O + Oxidized thioredoxin  (cytosol)
   Genes: WP_057791813.1

75. Nicotinate-nucleotide adenylyltransferase, EC 2.7.7.18
   ATP + H+ + Nicotinate D-ribonucleotide <-> Deamino-NAD+ + Diphosphate  (cytosol)
   Genes: WP_057795215.1

76. 5'-nucleotidase (CMP), EC 3.1.3.91
   CMP + H2O -> Cytidine + Phosphate  (cytosol)
   Genes: WP_057789832.1 or WP_082631028.1

77. Cytidine deaminase, EC 3.5.4.5
   Cytidine + H+ + H2O -> Ammonium + Uridine  (cytosol)
   Genes: WP_057796446.1

78. 5'-nucleotidase (AMP), EC 3.1.3.5
   AMP + H2O -> Adenosine + Phosphate  (cytosol)
   Genes: WP_057789832.1 or WP_082631028.1

79. Adenosine kinase, EC 2.7.1.74
   Adenosine + ATP -> ADP + AMP + H+  (cytosol)
   Genes: WP_057792948.1 or WP_057796367.1

80. Nucleoside triphosphate pyrophosphorylase (gtp), EC 3.6.1.8
   GTP + H2O -> GMP + H+ + Diphosphate  (cytosol)
   Genes: WP_057793956.1 or WP_057795426.1

81. Nucleoside triphosphate pyrophosphorylase (atp), EC 3.6.1.8
   ATP + H2O -> AMP + H+ + Diphosphate  (cytosol)
   Genes: WP_057793956.1

82. Ribonucleoside-diphosphate reductase (ADP), EC 1.17.4.1
   ADP + Reduced thioredoxin -> DADP + H2O + Oxidized thioredoxin  (cytosol)
   Genes: WP_057793843.1 or WP_057795333.1 or WP_057796403.1

83. Deoxyadenylate kinase, EC 2.7.4.3
   ATP + DAMP <-> ADP + DADP  (cytosol)
   Genes: WP_057792948.1 or WP_057795398.1

84. Nucleoside-diphosphate kinase (ATP:dADP), EC 2.7.4.6
   ATP + DADP <-> ADP + DATP  (cytosol)
   Genes: WP_057793921.1

85. DATP amine hydrolysis (spontaneous)
   DATP + H+ + H2O -> DITP + Ammonium  (cytosol)
   Genes: none (spontaneous)

86. Nucleoside triphosphate pyrophosphorylase (ditp), EC 3.6.1.66
   DITP + H2O -> DIMP + H+ + Diphosphate  (cytosol)
   Genes: WP_057795375.1

87. 5'-nucleotidase (dIMP)
   DIMP + H2O -> Deoxyinosine + Phosphate  (cytosol)
   Genes: WP_057789832.1

88. Nucleoside triphosphate pyrophosphorylase (datp), EC 3.6.1.19
   DATP + H2O -> DAMP + H+ + Diphosphate  (cytosol)
   Genes: WP_057793956.1

89. 5'-nucleotidase (dAMP), EC 3.1.3.89
   DAMP + H2O -> Deoxyadenosine + Phosphate  (cytosol)
   Genes: WP_057789832.1 or WP_082631028.1

90. Ribonucleoside-diphosphate reductase (GDP), EC 1.17.4.1
   GDP + Reduced thioredoxin -> DGDP + H2O + Oxidized thioredoxin  (cytosol)
   Genes: WP_057793843.1 or WP_057795333.1 or WP_057796403.1

91. Deoxyguanylate kinase (dGMP:ATP), EC 2.7.4.8
   ATP + DGMP <-> ADP + DGDP  (cytosol)
   Genes: WP_057789329.1

92. Nucleoside-diphosphate kinase (ATP:dGDP), EC 2.7.4.6
   ATP + DGDP <-> ADP + DGTP  (cytosol)
   Genes: WP_057793921.1

93. Nucleoside triphosphate pyrophosphorylase (dgtp), EC 3.6.1.19
   DGTP + H2O -> DGMP + H+ + Diphosphate  (cytosol)
   Genes: WP_057793956.1 or WP_057795426.1

94. 5'-nucleotidase (dGMP), EC 3.1.3.89
   DGMP + H2O -> Deoxyguanosine + Phosphate  (cytosol)
   Genes: WP_057789832.1 or WP_082631028.1

95. Nucleoside triphosphate tripolyhydrolase, EC 3.1.5.1
   DGTP + H2O -> Deoxyguanosine + Inorganic triphosphate  (cytosol)
   Genes: WP_057789484.1

96. Ribonucleoside-diphosphate reductase (UDP), EC 1.17.4.1
   Reduced thioredoxin + UDP -> DUDP + H2O + Oxidized thioredoxin  (cytosol)
   Genes: WP_057793843.1 or WP_057795333.1 or WP_057796403.1

97. Ribonucleoside triphosphate reductase  ATP, EC 1.17.4.2
   ATP + Reduced thioredoxin -> DATP + H2O + Oxidized thioredoxin  (cytosol)
   Genes: WP_057791813.1

98. Ribonucleoside triphosphate reductase  GTP, EC 1.17.4.2
   GTP + Reduced thioredoxin -> DGTP + H2O + Oxidized thioredoxin  (cytosol)
   Genes: WP_057791813.1

Genes: WP_082631028.1, WP_057794733.1, WP_057792948.1, WP_057796367.1, WP_057793035.1, WP_057790805.1, WP_057790220.1, WP_082630764.1, WP_057796446.1, WP_057789192.1, WP_057792182.1, WP_057795398.1, WP_057789469.1, WP_057789329.1, WP_057789338.1, WP_057790916.1, WP_057792687.1, WP_057795214.1, WP_057795393.1, WP_057796090.1, WP_057795946.1, WP_057792204.1, WP_057793224.1, WP_057796445.1, WP_057793096.1, WP_057791482.1, WP_057793581.1, WP_057793851.1, WP_057790309.1, WP_057792295.1, WP_057792419.1, WP_057789507.1, WP_057793921.1, WP_057795215.1, WP_057789832.1, WP_057792991.1, WP_057793956.1, WP_057795426.1, WP_057795375.1, WP_057789484.1, WP_057793843.1, WP_057795333.1, WP_057796403.1, WP_057791813.1, WP_057790123.1, WP_057793350.1, WP_057796443.1